Organism: Eragrostis curvula
Source: MapMan bin assignment (PLAZA 5.0)

Genes assigned to this bin (1):
- EJB05_16675

MapMan bin: Lipid metabolism > glycerolipid biosynthesis > phosphatidylglycerol > phosphatidylglycerophosphate phosphatase (PGPP)
Identifier: 5.2.7.3
Parent bin: Lipid metabolism > glycerolipid biosynthesis > phosphatidylglycerol
